MapMan bin: Cytoskeleton organisation > microfilament network > actin-membrane compartment interaction > NET-type actin-membrane nexus protein families > actin-binding protein (NET4)
Species: Medicago truncatula
Database: MapMan bin assignment (PLAZA 5.0)
Identifier: 20.2.5.1.4
Parent bin: Cytoskeleton organisation > microfilament network > actin-membrane compartment interaction > NET-type actin-membrane nexus protein families

Genes assigned to this bin (5):
- Medtr3g093770
- Medtr3g467610
- Medtr5g075490
- Medtr6g082800
- Medtr8g032900
